Aminoacyl-tRNA biosynthesis - Microbacterium plantarum
KEGG pathway mpln00970
Organism: Microbacterium plantarum (Prokaryotes > Bacteria > Actinomycetota > Microbacterium)
Derived from the reference map by orthology, which does not show that the pathway is active here.
Only part of this genome's gene assignments is listed here.
Class: Genetic Information Processing > Translation

## Reactions
* L-Tyrosine => L-Tyrosyl-tRNA(Tyr). ATP + L-Tyrosine + tRNA(Tyr) <=> AMP + Diphosphate + L-Tyrosyl-tRNA(Tyr) (R02918, EC 6.1.1.1). Catalysed by tyrosyl-tRNA synthetase: tyrS (VC184_05040).
* L-Alanine => L-Alanyl-tRNA. ATP + L-Alanine + tRNA(Ala) <=> AMP + Diphosphate + L-Alanyl-tRNA (R03038, EC 6.1.1.7). Catalysed by alanyl-tRNA synthetase: alaS (VC184_06335).
* L-Arginine => L-Arginyl-tRNA(Arg). ATP + L-Arginine + tRNA(Arg) <=> AMP + Diphosphate + L-Arginyl-tRNA(Arg) (R03646, EC 6.1.1.19). Catalysed by arginyl-tRNA synthetase: VC184_11215.
* L-Asparaginyl-tRNA(Asn) => L-Aspartyl-tRNA(Asn). L-Asparaginyl-tRNA(Asn) + L-Glutamate + Orthophosphate + ADP <=> L-Aspartyl-tRNA(Asn) + L-Glutamine + ATP + H2O (R04212, EC 6.3.5.6). Catalysed by aspartyl-tRNA(Asn)/glutamyl-tRNA(Gln) amidotransferase subunit A: gatA (VC184_07245); aspartyl-tRNA(Asn)/glutamyl-tRNA(Gln) amidotransferase subunit B: gatB (VC184_07250); aspartyl-tRNA(Asn)/glutamyl-tRNA(Gln) amidotransferase subunit C: gatC (VC184_07240).
* L-Cysteine => L-Cysteinyl-tRNA(Cys). ATP + L-Cysteine + tRNA(Cys) <=> AMP + Diphosphate + L-Cysteinyl-tRNA(Cys) (R03650, EC 6.1.1.16). Catalysed by cysteinyl-tRNA synthetase: cysS (VC184_10250).
* Glutaminyl-tRNA => L-Glutamyl-tRNA(Gln). Glutaminyl-tRNA + L-Glutamate + Orthophosphate + ADP <=> L-Glutamyl-tRNA(Gln) + L-Glutamine + ATP + H2O (R03905, EC 6.3.5.7). Catalysed by aspartyl-tRNA(Asn)/glutamyl-tRNA(Gln) amidotransferase subunit A: gatA; aspartyl-tRNA(Asn)/glutamyl-tRNA(Gln) amidotransferase subunit B: gatB; aspartyl-tRNA(Asn)/glutamyl-tRNA(Gln) amidotransferase subunit C: gatC.
* Glycine => Glycyl-tRNA(Gly). ATP + Glycine + tRNA(Gly) <=> AMP + Diphosphate + Glycyl-tRNA(Gly) (R03654, EC 6.1.1.14). Catalysed by glycyl-tRNA synthetase: VC184_02020.
* L-Isoleucine => L-Isoleucyl-tRNA(Ile). ATP + L-Isoleucine + tRNA(Ile) <=> AMP + Diphosphate + L-Isoleucyl-tRNA(Ile) (R03656, EC 6.1.1.5). Catalysed by isoleucyl-tRNA synthetase: ileS (VC184_07545).
* L-Leucine => L-Leucyl-tRNA. ATP + L-Leucine + tRNA(Leu) <=> AMP + Diphosphate + L-Leucyl-tRNA (R03657, EC 6.1.1.4). Catalysed by leucyl-tRNA synthetase: leuS (VC184_07655).
* L-Lysine => L-Lysyl-tRNA. ATP + L-Lysine + tRNA(Lys) <=> AMP + Diphosphate + L-Lysyl-tRNA (R03658, EC 6.1.1.6). Catalysed by lysyl-tRNA synthetase, class II: lysS (VC184_01535).
* L-Methionine => L-Methionyl-tRNA. ATP + L-Methionine + tRNA(Met) <=> AMP + Diphosphate + L-Methionyl-tRNA (R03659, EC 6.1.1.10). Catalysed by methionyl-tRNA synthetase: metG (VC184_08955).
* L-Methionyl-tRNA + 10-Formyltetrahydrofolate <=> Tetrahydrofolate + N-Formylmethionyl-tRNA (R03940, EC 2.1.2.9). Catalysed by methionyl-tRNA formyltransferase: fmt (VC184_08075).
* L-Phenylalanine => L-Phenylalanyl-tRNA(Phe). ATP + L-Phenylalanine + tRNA(Phe) <=> AMP + Diphosphate + L-Phenylalanyl-tRNA(Phe) (R03660, EC 6.1.1.20). Catalysed by phenylalanyl-tRNA synthetase alpha chain: pheS (VC184_04945); phenylalanyl-tRNA synthetase beta chain: pheT (VC184_04950).
* L-Serine => L-Seryl-tRNA(Ser). ATP + L-Serine + tRNA(Ser) <=> AMP + Diphosphate + L-Seryl-tRNA(Ser) (R03662, EC 6.1.1.11). Catalysed by seryl-tRNA synthetase: serS (VC184_02790).
* L-Threonine => L-Threonyl-tRNA(Thr). ATP + L-Threonine + tRNA(Thr) <=> AMP + Diphosphate + L-Threonyl-tRNA(Thr) (R03663, EC 6.1.1.3). Catalysed by threonyl-tRNA synthetase: thrS (VC184_06225).
* L-Tryptophan => L-Tryptophanyl-tRNA(Trp). ATP + L-Tryptophan + tRNA(Trp) <=> AMP + Diphosphate + L-Tryptophanyl-tRNA(Trp) (R03664, EC 6.1.1.2). Catalysed by tryptophanyl-tRNA synthetase: trpS (VC184_12405).
* L-Valine => L-Valyl-tRNA(Val). ATP + L-Valine + tRNA(Val) <=> AMP + Diphosphate + L-Valyl-tRNA(Val) (R03665, EC 6.1.1.9). Catalysed by valyl-tRNA synthetase: valS (VC184_07510).
* L-Glutamate => L-Glutamyl-tRNA(Glu). tRNA(Glu) + L-Glutamate + ATP <=> L-Glutamyl-tRNA(Glu) + Diphosphate + AMP (R05578, EC 6.1.1.17). Catalysed by glutamyl-tRNA synthetase: gltX (VC184_06820).
* L-Serine => L-Seryl-tRNA(Sec). ATP + L-Serine + tRNA(Sec) <=> AMP + Diphosphate + L-Seryl-tRNA(Sec) (R08218, EC 6.1.1.11). Catalysed by seryl-tRNA synthetase: serS.

## Other genes on the map
* VC184_01455: tRNA-Asp [K14221]
* VC184_01460: tRNA-Glu [K14224]
* VC184_06200: tRNA-Gly [K14225]
